A KEGG organism pathway
Organism: Trachypithecus francoisi (Francois's langur) (Eukaryotes > Animals > Mammals > Primates)
Genes are placed on KEGG's reference pathway by orthology. The organism may not use every step.

Interactions and regulation (reference wiring, genes placed by orthology):
* Angiotensin II activates AGTR1.
* ACE2 has lost its interaction with Angiotensin (1-7).
* Angiotensin (1-7) has lost its interaction with MAS1.
* CYBB activates Superoxide/Hydrogen peroxide.
* Superoxide/Hydrogen peroxide activates NFKB1/RELA.
* NFKB1/RELA induces expression of TNF, IL6, IL1B, IL12A/IL12B, MMP3, MMP1, CCL2 and CXCL8.
* TNF activates TNFRSF1A.
* TNFRSF1A indirectly activates NFKBIA/NFKBIB.
* HBEGF activates EGFR.
* ADAM17 activates TNF, HBEGF and IL6R.
* RNA has lost its interaction with the complex of RPS3 group (RPS3, RPS6, RPS7, RPS9, RPS11, RPS14, RPS17, RPS18, RPS19, RPS20, RPS27A, FAU, 117065398 [RP-S2e], 117069705 [RP-S2e], 117076813 [RP-S2e], 117080174 [RP-S2e], 117086754 [RP-S2e], 117089681 [RP-S2e], 117092242 [RP-S2e], 117095130 [RP-S2e], 117099701 [RP-S2e], 117069987 [RP-S3Ae], 117092617 [RP-S3Ae], 117094995 [RP-S3Ae], 117086068 [RP-S4e], 117092149 [RP-S4e], 117093158 [RP-S4e], 117063728 [RP-S6e], 117065200 [RP-S6e], 117082680 [RP-S6e], 117084893 [RP-S6e], 117092123 [RP-S6e], 117096550 [RP-S6e], 117065348 [RP-S7e], 117065755 [RP-S8e], 117078520 [RP-S8e], 117080628 [RP-S8e], 117094804 [RP-S8e], 117090931 [RP-S9e], 117073099 [RP-S10e], 117067224 [RP-S11e], 117092765 [RP-S11e], 117062997 [RP-S12e], 117069223 [RP-S13e], 117083643 [RP-S14e], 117087251 [RP-S15Ae], 117064569 [RP-S17e], 117078914 [RP-S17e], 117085728 [RP-S17e], 117083849 [RP-S18e], 117090383 [RP-S18e], 117075007 [RP-S19e], 117062205 [RP-S20e], 117085959 [RP-S20e], 117090047 [RP-S20e], 117063938 [RP-S21e], 117085364 [RP-S24e], 117093015 [RP-S27e], 117074192 [RP-S27Ae], 117080264 [RP-S27Ae], 117087768 [RP-S27Ae], 117099658 [RP-S27Ae], 117067329 [RP-S29e], 117071147 [RP-S29e], 117078489 [RP-S29e], 117092666 [RP-S29e], 117064340 [RP-SAe], 117083875 [RP-SAe], 117090260 [RP-SAe], 117094683 [RP-SAe], 117096634 [RP-SAe]) + RPL4 group (RPL4, RPL8, RPL10A, RPL18, RPL18A, RPL19, RPL22L1, RPL23, RPL23A, RSL24D1, RPL26L1, RPL26, RPL28, RPL35A, UBA52, RPLP2, 117088049 [RP-L3e], 117083554 [RP-L4e], 117071414 [RP-L7e], 117079268 [RP-L7Ae], 117091408 [RP-L7Ae], 117098842 [RP-L7Ae], 117094585 [RP-L8e], 117062113 [RP-L12e], 117072800 [RP-L12e], 117088168 [RP-L12e], 117062949 [RP-L13Ae], 117077857 [RP-L14e], 117086970 [RP-L18e], 117092856 [RP-L18Ae], 117065454 [RP-L21e], 117066029 [RP-L21e], 117089751 [RP-L21e], 117082168 [RP-L22e], 117092244 [RP-L22e], 117095820 [RP-L22e], 117065692 [RP-L23e], 117062918 [RP-L23Ae], 117092604 [RP-L23Ae], 117093458 [RP-L23Ae], 117068485 [RP-L26e], 117076618 [RP-L26e], 117080813 [RP-L26e], 117084319 [RP-L26e], 117092274 [RP-L26e], 117094353 [RP-L26e], 117098622 [RP-L27e], 117089509 [RP-L28e], 117073728 [RP-L31e], 117094798 [RP-L31e], 117080574 [RP-L32e], 117092744 [RP-L32e], 117081237 [RP-L34e], 117069313 [RP-L35e], 117088779 [RP-L35Ae], 117098082 [RP-L35Ae], 117077941 [RP-L36e], 117084899 [RP-L36e], 117073674 [RP-L37e], 117079861 [RP-L37e], 117068989 [RP-L37Ae], 117065513 [RP-L39e], 117075903 [RP-L39e], 117077891 [RP-L39e], 117079590 [RP-L40e], 117085673 [RP-L40e], 117088075 [RP-L40e], 117066053 [RP-LP1], 117069280 [RP-LP1], 117074186 [RP-LP1], 117082289 [RP-LP1], 117068504 [RP-LP2]).
* IL6 activates IL6R.
* IL6R activates IL6ST.
* IL6ST activates JAK1.
* JAK1 activates STAT3.
* STAT3 activates NFKB1/RELA.
* IL6 activates the complex of IL6R + IL6ST.
* The complex of IL6R + IL6ST activates JAK1.
* 117069568 [IGH] group (117069568 [IGH], 117069583 [IGH], 117069585 [IGH], 117069725 [IGH], 117069765 [IGH], 117084140 [IGH]) binds FCGR2A.
* FCGR2A activates SYK.
* FCGR2A indirectly activates MAPK3 group (MAPK3, MAPK1, MAPK13, MAPK14, MAPK12, MAPK11).
* SYK activates PIK3CA group (PIK3CA, PIK3CB, PIK3CD, PIK3R1, PIK3R2, PIK3R3) and PLCG1/PLCG2.
* PLCG1/PLCG2 activates Diacylglycerol.
* Diacylglycerol activates PRKCA/PRKCB/PRKCG.
* TLR4/117086043 [TLR2] activates MYD88.
* MYD88 activates IRAK1/IRAK4.
* IRAK1/IRAK4 activates TRAF6.
* TRAF6 activates the complex of MAP3K7 + TAB2.
* TLR7/TLR8 activates IRAK1/IRAK4.
* TLR3 activates TRAF3.
* TRAF3 activates the complex of IKBKE + TBK1.
* The complex of IKBKE + TBK1 activates IRF3 by phosphorylation.
* IRF3 induces expression of IFNA2 group (IFNA2, IFNA8, 117098645 [IFNA], 117098649 [IFNA], 117098650 [IFNA], 117098651 [IFNA], 117099353 [IFNA], 117099354 [IFNA], 117099357 [IFNA]) and IFNB1.
* MAP3K7 indirectly activates MAPK9/MAPK8/MAPK10.
* MAP3K7 activates CHUK/IKBKB/IKBKG by phosphorylation.
* MAPK9/MAPK8/MAPK10 activates JUN/FOS by phosphorylation.
* CHUK/IKBKB/IKBKG phosphorylates NFKBIB/NFKBIA.
* NFKB1/RELA induces expression of NLRP3.
* ISG15 binds IFIH1.
* IFIH1 activates MAVS.
* MAVS activates TRAF3.
* RIGI activates MAVS.
* CASP1/117080362 [CASP1] activates IL1B.
* ISG15 binds IRF3.
* CGAS activates Cyclic GMP-AMP.
* Cyclic GMP-AMP activates STING1.
* STING1 binds TBK1.
* TBK1 activates IRF3.
* IFNAR1/IFNAR2 binds JAK1/TYK2.
* JAK1/TYK2 activates STAT1 and STAT2 by phosphorylation.
* STAT2 binds IRF9.
* IRF9 induces expression of ADAR, OAS2/OAS3/OAS1, MX2/MX1 and EIF2AK2.
* STAT1 binds IRF9.
* 117069568 [IGH] group binds C1QA group (C1QA, C1QB, C1QC, 117090591 [C1R], 117090593 [C1S]).
* C1QA group activates C2 and 117086984 [C4].
* CFB activates C3.
* C3 activates C3AR1.
* C5 activates C5 group (C5, C6, C7, C8A, C8B, C8G, C9) and C5AR1.
* C5AR1 indirectly activates SELP and VWF.
* C6 group (C6, C7, C8A, C8B, C8G, C9) activates C5 group.
* MBL2/117082309 [MBL]/117085029 [MBL] activates MASP1/MASP2.
* MASP1/MASP2 activates MASP1 and F2.
* MASP1 activates CFD.
* CFD activates C3.
* F2 activates F13A1/F13B.

Genes:
* PIK3CA (117083761): phosphatidylinositol 4,5-bisphosphate 3-kinase catalytic subunit alpha isoform isoform X1 [K00922; EC 2.7.1.153]
* PIK3CB (117084122): phosphatidylinositol 4,5-bisphosphate 3-kinase catalytic subunit beta isoform [K00922; EC 2.7.1.153]
* PIK3CD (117093348): phosphatidylinositol 4,5-bisphosphate 3-kinase catalytic subunit delta isoform isoform X1 [K00922; EC 2.7.1.153]
* PLCG1 (117068778): 1-phosphatidylinositol 4,5-bisphosphate phosphodiesterase gamma-1 isoform X1 [K01116; EC 3.1.4.11]
* 117067444: angiotensin-converting enzyme isoform X1 [K01283; EC 3.4.15.1]
* F2 (117081636): prothrombin [K01313; EC 3.4.21.5]
* 117090591: complement C1r subcomponent isoform X1 [K01330; EC 3.4.21.41]
* 117090593: complement C1s subcomponent [K01331; EC 3.4.21.42]
* C2 (117086977): complement C2 isoform X1 [K01332; EC 3.4.21.43]
* CFD (117075456): complement factor D isoform X1 [K01334; EC 3.4.21.46]
* CFB (117086976): complement factor B [K01335; EC 3.4.21.47]
* CASP1 (117080358): caspase-1 [K01370; EC 3.4.22.36]
* 117080362: caspase-1-like isoform X1 [K01370; EC 3.4.22.36]
* MMP1 (117081260): interstitial collagenase [K01388; EC 3.4.24.7]
* MMP3 (117081262): stromelysin-1 [K01394; EC 3.4.24.17]
* NFKB1 (117085710): nuclear factor NF-kappa-B p105 subunit isoform X1 [K02580]
* NFKBIB (117092495): NF-kappa-B inhibitor beta isoform X1 [K02581]
* PIK3R1 (117065206): phosphatidylinositol 3-kinase regulatory subunit alpha isoform X1 [K02649]
* PIK3R2 (117075022): phosphatidylinositol 3-kinase regulatory subunit beta [K02649]
* PIK3R3 (117092662): phosphatidylinositol 3-kinase regulatory subunit gamma isoform X1 [K02649]
* PRKCA (117067396): protein kinase C alpha type isoform X1 [K02677; EC 2.7.11.13]
* RPL10A (117087103): 60S ribosomal protein L10a [K02865]
* 117062113: 60S ribosomal protein L12-like [K02870]
* 117072800: 60S ribosomal protein L12-like [K02870]
* 117088168: 60S ribosomal protein L12-like [K02870]
* 117062949: 60S ribosomal protein L13a-like [K02872]
* 117077857: 60S ribosomal protein L14-like [K02875]
* RPL18A (117076454): 60S ribosomal protein L18a [K02882]
* 117092856: 60S ribosomal protein L18a-like [K02882]
* 117086970: 60S ribosomal protein L18-like [K02883]
* RPL18 (117091516): 60S ribosomal protein L18 [K02883]
* RPL19 (117067108): 60S ribosomal protein L19 [K02885]
* 117065454: 60S ribosomal protein L21-like [K02889]
* 117066029: 60S ribosomal protein L21 [K02889]
* 117089751: 60S ribosomal protein L21-like [K02889]
* 117082168: 60S ribosomal protein L22-like [K02891]
* RPL22L1 (117083726): 60S ribosomal protein L22-like 1 isoform X1 [K02891]
* 117092244: 60S ribosomal protein L22 [K02891]
* 117095820: 60S ribosomal protein L22-like [K02891]
* 117062918: 60S ribosomal protein L23a-like isoform X1 [K02893]
* RPL23A (117066444): 60S ribosomal protein L23a isoform X1 [K02893]
* 117092604: 60S ribosomal protein L23a-like [K02893]
* 117093458: 60S ribosomal protein L23a [K02893]
* 117065692: large subunit ribosomal protein L23e [K02894]
* RPL23 (117067114): large subunit ribosomal protein L23e [K02894]
* RSL24D1 (117070624): probable ribosome biogenesis protein RLP24 [K02896]
* RPL26L1 (117065465): 60S ribosomal protein L26-like 1 [K02898]
* RPL26 (117067721): 60S ribosomal protein L26 [K02898]
* 117068485: 60S ribosomal protein L26-like [K02898]
* 117076618: 60S ribosomal protein L26 [K02898]
* 117080813: 60S ribosomal protein L26-like [K02898]
* 117084319: 60S ribosomal protein L26 [K02898]
* 117092274: 60S ribosomal protein L26-like [K02898]
* 117094353: 60S ribosomal protein L26-like [K02898]
* 117098622: 60S ribosomal protein L27 [K02901]
* 117089509: large subunit ribosomal protein L28e [K02903]
* RPL28 (117091743): large subunit ribosomal protein L28e [K02903]
* 117073728: 60S ribosomal protein L31 [K02910]
* 117094798: 60S ribosomal protein L31-like [K02910]
* 117080574: 60S ribosomal protein L32-like [K02912]
* 117092744: 60S ribosomal protein L32 [K02912]
* 117081237: 60S ribosomal protein L34-like [K02915]
* RPL35A (117084495): 60S ribosomal protein L35a isoform X1 [K02917]
* 117088779: 60S ribosomal protein L35a-like [K02917]
* 117098082: 60S ribosomal protein L35a-like [K02917]
* 117069313: 60S ribosomal protein L35 [K02918]
* 117077941: 60S ribosomal protein L36-like [K02920]
* 117084899: 60S ribosomal protein L36-like [K02920]
* 117068989: 60S ribosomal protein L37a-like [K02921]
* 117073674: 60S ribosomal protein L37-like [K02922]
* 117079861: 60S ribosomal protein L37-like [K02922]
* 117065513: 60S ribosomal protein L39 [K02924]
* 117075903: 60S ribosomal protein L39-like [K02924]
* 117077891: 60S ribosomal protein L39-like [K02924]
* 117088049: 60S ribosomal protein L3 [K02925]
* UBA52 (117075959): ubiquitin-60S ribosomal protein L40 [K02927]
* 117079590: ubiquitin-large subunit ribosomal protein L40e [K02927]
* 117085673: ubiquitin-large subunit ribosomal protein L40e [K02927]
* 117088075: ubiquitin-large subunit ribosomal protein L40e [K02927]
* RPL4 (117070470): large subunit ribosomal protein L4e [K02930]
* 117083554: large subunit ribosomal protein L4e [K02930]
* 117079268: 60S ribosomal protein L7a-like [K02936]
* 117091408: 60S ribosomal protein L7a-like [K02936]
* 117098842: 60S ribosomal protein L7a-like [K02936]
* 117071414: 60S ribosomal protein L7-like [K02937]
* RPL8 (117079503): large subunit ribosomal protein L8e [K02938]
* 117094585: large subunit ribosomal protein L8e [K02938]
* 117066053: 60S acidic ribosomal protein P1-like [K02942]
* 117069280: 60S acidic ribosomal protein P1-like [K02942]
* 117074186: 60S acidic ribosomal protein P1-like [K02942]
* 117082289: 60S acidic ribosomal protein P1-like [K02942]
* 117068504: large subunit ribosomal protein LP2 [K02943]
* RPLP2 (117079860): large subunit ribosomal protein LP2 [K02943]
* 117073099: 40S ribosomal protein S10-like [K02947]
* 117067224: 40S ribosomal protein S11-like [K02949]
* RPS11 (117091577): 40S ribosomal protein S11 [K02949]
* 117092765: 40S ribosomal protein S11-like [K02949]
* 117062997: 40S ribosomal protein S12-like [K02951]
* 117069223: 40S ribosomal protein S13-like [K02953]
* RPS14 (117065604): small subunit ribosomal protein S14e [K02955]
* 117083643: small subunit ribosomal protein S14e [K02955]
* 117087251: 40S ribosomal protein S15a-like [K02957]
* 117064569: 40S ribosomal protein S17-like [K02962]
* RPS17 (117071215): 40S ribosomal protein S17 [K02962]
* 117078914: 40S ribosomal protein S17 [K02962]
* 117085728: 40S ribosomal protein S17-like [K02962]
* 117083849: 40S ribosomal protein S18-like [K02964]
* RPS18 (117087043): 40S ribosomal protein S18 [K02964]
* 117090383: 40S ribosomal protein S18-like [K02964]
* 117075007: 40S ribosomal protein S19 [K02966]
* RPS19 (117075668): 40S ribosomal protein S19 isoform X1 [K02966]
* 117062205: 40S ribosomal protein S20-like [K02969]
* RPS20 (117079563): 40S ribosomal protein S20 [K02969]
* 117085959: 40S ribosomal protein S20-like [K02969]
* 117090047: 40S ribosomal protein S20-like [K02969]
* 117063938: 40S ribosomal protein S21-like [K02971]
* 117085364: 40S ribosomal protein S24-like [K02974]
* RPS27A (117062294): LOW QUALITY PROTEIN: ubiquitin-40S ribosomal protein S27a [K02977]
* 117074192: ubiquitin-40S ribosomal protein S27a-like [K02977]
* 117080264: ubiquitin-40S ribosomal protein S27a-like [K02977]
* 117087768: ubiquitin-40S ribosomal protein S27a-like [K02977]
* 117099658: ubiquitin-40S ribosomal protein S27a [K02977]
* 117093015: 40S ribosomal protein S27-like [K02978]
* 117067329: 40S ribosomal protein S29-like [K02980]
* 117071147: 40S ribosomal protein S29-like [K02980]
* 117078489: 40S ribosomal protein S29-like [K02980]
* 117092666: 40S ribosomal protein S29-like [K02980]
* 117065398: 40S ribosomal protein S2-like [K02981]
* 117069705: LOW QUALITY PROTEIN: 40S ribosomal protein S2-like [K02981]
* 117076813: 40S ribosomal protein S2-like [K02981]
* 117080174: 40S ribosomal protein S2-like [K02981]
* 117086754: 40S ribosomal protein S2-like [K02981]
* 117089681: 40S ribosomal protein S2-like [K02981]
* 117092242: 40S ribosomal protein S2-like [K02981]
* 117095130: 40S ribosomal protein S2-like [K02981]
* 117099701: 40S ribosomal protein S2-like [K02981]
* FAU (117081203): small subunit ribosomal protein S30e [K02983]
* 117069987: 40S ribosomal protein S3a-like [K02984]
* 117092617: 40S ribosomal protein S3a-like isoform X1 [K02984]
* 117094995: 40S ribosomal protein S3a-like [K02984]
* RPS3 (117080827): 40S ribosomal protein S3 [K02985]
* 117086068: 40S ribosomal protein S4-like [K02987]
* 117092149: 40S ribosomal protein S4, X isoform-like [K02987]
* 117093158: 40S ribosomal protein S4, X isoform-like [K02987]
* 117063728: small subunit ribosomal protein S6e [K02991]
* 117065200: small subunit ribosomal protein S6e [K02991]
* 117082680: small subunit ribosomal protein S6e [K02991]
* 117084893: small subunit ribosomal protein S6e [K02991]
* 117092123: small subunit ribosomal protein S6e [K02991]
* 117096550: small subunit ribosomal protein S6e [K02991]
* RPS6 (117098620): 40S ribosomal protein S6 [K02991]
* RPS7 (117062787): 40S ribosomal protein S7 [K02993]
* 117065348: 40S ribosomal protein S7-like [K02993]
* 117065755: 40S ribosomal protein S8-like [K02995]
* 117078520: 40S ribosomal protein S8-like [K02995]
* 117080628: 40S ribosomal protein S8-like [K02995]
* 117094804: 40S ribosomal protein S8 [K02995]
* 117090931: small subunit ribosomal protein S9e [K02997]
* RPS9 (117093692): small subunit ribosomal protein S9e [K02997]
* 117064340: 40S ribosomal protein SA-like [K02998]
* 117083875: 40S ribosomal protein SA-like [K02998]
* 117090260: 40S ribosomal protein SA-like [K02998]
* 117094683: 40S ribosomal protein SA-like [K02998]
* 117096634: 40S ribosomal protein SA-like [K02998]
* TNF (117086926): tumor necrosis factor isoform X1 [K03156]
* TNFRSF1A (117090649): tumor necrosis factor receptor superfamily member 1A [K03158]
* TRAF3 (117071333): TNF receptor-associated factor 3 isoform X1 [K03174]
* TRAF6 (117080232): TNF receptor-associated factor 6 [K03175; EC 2.3.2.27]
* VWF (117090655): von Willebrand factor [K03900]
* FGA (117086051): fibrinogen alpha chain [K03903]
* FGB (117086050): fibrinogen beta chain [K03904]
* FGG (117086053): fibrinogen gamma chain isoform X1 [K03905]
* F13B (117075780): coagulation factor XIII B chain [K03906]
* F13A1 (117086671): coagulation factor XIII A chain [K03917; EC 2.3.2.13]
* C1QA (117093156): complement C1q subcomponent subunit A [K03986]
* C1QB (117093154): complement C1q subcomponent subunit B [K03987]
* C1QC (117093155): complement C1q subcomponent subunit C isoform X1 [K03988]
* 117086984: complement C4-B [K03989]
* C3 (117075829): complement C3 [K03990]
* 117082309: mannose-binding protein A-like [K03991]
* 117085029: mannose-binding protein A-like [K03991]
* MBL2 (117085810): mannose-binding protein C [K03991]
* MASP1 (117084356): mannan-binding lectin serine protease 1 isoform X1 [K03992; EC 3.4.21.-]
* MASP2 (117093329): mannan-binding lectin serine protease 2 isoform X1 [K03993; EC 3.4.21.104]
* C5 (117098742): complement C5 isoform X1 [K03994]
* C6 (117065060): LOW QUALITY PROTEIN: complement component C6 [K03995]
* C7 (117065057): complement component C7 isoform X1 [K03996]
* C8A (117091974): complement component C8 alpha chain [K03997]
* C8B (117091975): complement component C8 beta chain [K03998]
* C8G (117099134): complement component C8 gamma chain [K03999]
* C9 (117065049): complement component C9 [K04000]
* C3AR1 (117090531): C3a anaphylatoxin chemotactic receptor [K04009]
* C5AR1 (117091470): C5a anaphylatoxin chemotactic receptor 1 [K04010]
* AGTR1 (117084057): type-1 angiotensin II receptor [K04166]
* MAS1 (117097973): proto-oncogene Mas [K04303]
* EGFR (117073506): epidermal growth factor receptor isoform X1 [K04361; EC 2.7.10.1]
* MAPK3 (117087606): mitogen-activated protein kinase 3 isoform X1 [K04371; EC 2.7.11.24]
* MAPK1 (117096627): mitogen-activated protein kinase 1 [K04371; EC 2.7.11.24]
* FOS (117069314): proto-oncogene c-Fos [K04379]
* TAB2 (117097302): TGF-beta-activated kinase 1 and MAP3K7-binding protein 2 isoform X1 [K04404]
* MAP3K7 (117097099): mitogen-activated protein kinase kinase kinase 7 isoform X1 [K04427; EC 2.7.11.25]
* MAPK9 (117065429): mitogen-activated protein kinase 9 isoform X1 [K04440; EC 2.7.11.24]
* MAPK8 (117082864): mitogen-activated protein kinase 8 isoform X1 [K04440; EC 2.7.11.24]
* MAPK10 (117085362): mitogen-activated protein kinase 10 isoform X1 [K04440; EC 2.7.11.24]
* MAPK13 (117087120): mitogen-activated protein kinase 13 isoform X1 [K04441; EC 2.7.11.24]
* MAPK14 (117087121): mitogen-activated protein kinase 14 isoform X1 [K04441; EC 2.7.11.24]
* MAPK12 (117096273): mitogen-activated protein kinase 12 isoform X1 [K04441; EC 2.7.11.24]
* MAPK11 (117096276): mitogen-activated protein kinase 11 [K04441; EC 2.7.11.24]
* JUN (117091985): transcription factor AP-1 [K04448]
* CHUK (117068535): inhibitor of nuclear factor kappa-B kinase subunit alpha isoform X1 [K04467; EC 2.7.11.10]
* IL1B (117062188): interleukin-1 beta [K04519]
* STAT3 (117066962): signal transducer and activator of transcription 3 isoform X1 [K04692]
* IRF9 (117069921): interferon regulatory factor 9 isoform X1 [K04693]
* MYD88 (117083885): myeloid differentiation primary response protein MyD88 isoform X1 [K04729]
* IRAK1 (117063914): LOW QUALITY PROTEIN: interleukin-1 receptor-associated kinase 1 [K04730; EC 2.7.11.1]
* IRAK4 (117090258): interleukin-1 receptor-associated kinase 4 isoform X1 [K04733; EC 2.7.11.1]
* NFKBIA (117069810): NF-kappa-B inhibitor alpha [K04734]
* RELA (117081405): transcription factor p65 [K04735]
* IL6R (117075908): interleukin-6 receptor subunit alpha isoform X1 [K05055]
* IL6ST (117065139): interleukin-6 receptor subunit beta isoform X1 [K05060]
* IFNAR1 (117095712): interferon alpha/beta receptor 1 isoform X1 [K05130]
* IFNAR2 (117095709): interferon alpha/beta receptor 2 isoform X1 [K05131]
* TLR3 (117086222): toll-like receptor 3 isoform X1 [K05401]
* TLR7 (117077597): LOW QUALITY PROTEIN: toll-like receptor 7 [K05404]
* IL6 (117072793): interleukin-6 isoform X1 [K05405]
* IL12A (117079203): interleukin-12 subunit alpha [K05406]
* TBK1 (117089816): serine/threonine-protein kinase TBK1 isoform X1 [K05410; EC 2.7.11.10]
* IRF3 (117091591): interferon regulatory factor 3 isoform X1 [K05411]
* 117098645: interferon alpha-4-like [K05414]
* 117098649: interferon alpha-6 [K05414]
* 117098650: interferon alpha-1/13 [K05414]
* 117098651: interferon alpha-1/13-like [K05414]
* IFNA2 (117098652): interferon alpha-2 [K05414]
* 117099353: interferon alpha-4 [K05414]
* 117099354: interferon alpha-14 [K05414]
* IFNA8 (117099355): interferon alpha-8 [K05414]
* 117099357: interferon alpha-1/13 [K05414]
* IFNB1 (117098642): interferon beta [K05415]
* CSF3 (117067077): granulocyte colony-stimulating factor [K05423]
* IL12B (117065537): interleukin-12 subunit beta [K05425]
* CSF2 (117064605): granulocyte-macrophage colony-stimulating factor [K05427]
* IL2 (117084792): interleukin-2 [K05429]
* SYK (117098357): tyrosine-protein kinase SYK isoform X1 [K05855; EC 2.7.10.2]
* PLCG2 (117088112): 1-phosphatidylinositol 4,5-bisphosphate phosphodiesterase gamma-2 [K05859; EC 3.1.4.11]
* ADAM17 (117062750): disintegrin and metalloproteinase domain-containing protein 17 isoform X1 [K06059; EC 3.4.24.86]
* FCGR2A (117074579): low affinity immunoglobulin gamma Fc region receptor II-a isoform X1 [K06472]
* SELP (117074512): P-selectin isoform X1 [K06496]
* NRP1 (117081995): neuropilin-1 isoform X1 [K06724]
* 117069568: immunoglobulin heavy chain [K06856]
* 117069583: immunoglobulin heavy chain [K06856]
* 117069585: immunoglobulin heavy chain [K06856]
* 117069725: immunoglobulin heavy chain [K06856]
* 117069765: immunoglobulin heavy chain [K06856]
* 117084140: immunoglobulin heavy chain [K06856]
* IKBKB (117095630): inhibitor of nuclear factor kappa-B kinase subunit beta isoform X1 [K07209; EC 2.7.11.10]
* IKBKG (117078341): LOW QUALITY PROTEIN: NF-kappa-B essential modulator [K07210]
* IKBKE (117074249): inhibitor of nuclear factor kappa-B kinase subunit epsilon isoform X1 [K07211; EC 2.7.11.10]
* HBEGF (117065760): heparin-binding EGF-like growth factor [K08523]
* TMPRSS2 (117095813): transmembrane protease serine 2 isoform X1 [K09633; EC 3.4.21.122]
* ACE2 (117077264): LOW QUALITY PROTEIN: angiotensin-converting enzyme 2 [K09708; EC 3.4.17.23]
* CXCL8 (117085498): interleukin-8 [K10030]
* 117086043: toll-like receptor 2 [K10159]
* TLR4 (117098762): toll-like receptor 4 isoform X1 [K10160]
* TLR8 (117077288): toll-like receptor 8 isoform X1 [K10170]
* JAK1 (117092033): tyrosine-protein kinase JAK1 isoform X1 [K11217; EC 2.7.10.2]
* TYK2 (117076194): non-receptor tyrosine-protein kinase TYK2 isoform X1 [K11219; EC 2.7.10.2]
* STAT1 (117094713): signal transducer and activator of transcription 1-alpha/beta [K11220]
* STAT2 (117089929): signal transducer and activator of transcription 2 isoform X1 [K11221]
* ISG15 (117093491): ubiquitin cross-reactive protein [K12159]
* RIGI (117098707): probable ATP-dependent RNA helicase DDX58 isoform X1 [K12646; EC 5.6.2.6]
* IFIH1 (117094941): interferon-induced helicase C domain-containing protein 1 isoform X1 [K12647; EC 5.6.2.6]
* MAVS (117068514): mitochondrial antiviral-signaling protein isoform X1 [K12648]
* STING1 (117065778): stimulator of interferon genes protein [K12654]
* CXCL10 (117085463): C-X-C motif chemokine 10 [K12671]
* NLRP3 (117074712): NACHT, LRR and PYD domains-containing protein 3 [K12800]
* ADAR (117075904): double-stranded RNA-specific adenosine deaminase isoform X1 [K12968; EC 3.5.4.37]
* OAS2 (117089372): 2'-5'-oligoadenylate synthase 2 [K14216; EC 2.7.7.84]
* OAS3 (117089373): 2'-5'-oligoadenylate synthase 3 isoform X1 [K14216; EC 2.7.7.84]
* OAS1 (117089374): 2'-5'-oligoadenylate synthase 1 isoform X1 [K14216; EC 2.7.7.84]
* CCL2 (117067528): C-C motif chemokine 2 [K14624]
* MX2 (117095809): interferon-induced GTP-binding protein Mx2 [K14754]
* MX1 (117095810): interferon-induced GTP-binding protein Mx1 [K14754]
* EIF2AK2 (117062468): LOW QUALITY PROTEIN: interferon-induced, double-stranded RNA-activated protein kinase [K16195; EC 2.7.11.1]
* CGAS (117087450): cyclic GMP-AMP synthase isoform X1 [K17834; EC 2.7.7.86]
* PRKCB (117087485): protein kinase C beta type isoform X1 [K19662; EC 2.7.11.13]
* PRKCG (117091710): protein kinase C gamma type isoform X1 [K19663; EC 2.7.11.13]
* CYBB (117078537): NADPH oxidase 2 [K21421; EC 1.-.-.-]

Name of this pathway: Coronavirus disease - COVID-19 - Trachypithecus francoisi (Francois's langur)
KEGG pathway tfn05171
Class: Human Diseases > Infectious disease: viral
